RNA processing > pre-mRNA splicing > U1/U2/U4/U5-associated Sm accessory ribonucleoprotein complex > component Sm-G
Erigeron canadensis, MapMan bin assignment (PLAZA 5.0)

Identifier: 16.2.2.7
Parent bin: RNA processing > pre-mRNA splicing > U1/U2/U4/U5-associated Sm accessory ribonucleoprotein complex

Genes assigned to this bin (2):
- ECA234G1135
- ECA248G1143
